# Cfap161
Organism: Mus musculus (translated from human by orthology)
Evidence: text mining, prediction, high-throughput screens or automatic expansion of pathway diagrams; not curated as such by hand
Identifier: Q6P8Y0
Protein name: Cilia- and flagella-associated protein 161

Text-mined or predicted regulation:
- Transcription factors without a cited paper, each regulates transcription of Cfap161: Cebpa [JASPAR, PAZAR, DoRothEA confidence C]; Ctcf, Foxa1 [ENCODE-distal, PAZAR, DoRothEA confidence D]; Egr1, Fos, Gata2, Mitf, Tal1 [PAZAR, DoRothEA confidence D]; Ep300, Foxa2, Hdac2, Hnf4a, Hnf4g, Rad21, Sp1, Tcf4 [ENCODE-distal]; Zc3h8 [ReMap, DoRothEA confidence D]